Betaine biosynthesis via choline pathway in Aquamicrobium lusatiense

Class: Amine and polyamine biosynthesis. Proteins placed by automatic annotation (unreviewed entries).

Sub-pathway: betaine from betaine aldehyde
Step 1 of 1: betaine-aldehyde dehydrogenase (EC 1.2.1.8); choline dehydrogenase (EC 1.1.99.1). Genes: betA (HNR59_001629, A0A7W9S2R0)
  betaine aldehyde + NAD(+) + H2O = glycine betaine + NADH + 2 H(+) [RHEA:15305]
  choline + A = betaine aldehyde + AH2 [RHEA:17433]
Step 1 of 1: betaine-aldehyde dehydrogenase (EC 1.2.1.8). Genes: betB (HNR59_001628, A0A7W9S3I5)
  betaine aldehyde + NAD(+) + H2O = glycine betaine + NADH + 2 H(+) [RHEA:15305]
  betaine aldehyde + NADP(+) + H2O = glycine betaine + NADPH + 2 H(+) [RHEA:30067]

Not placed at a step:
Other members. Genes: betI (HNR59_001631, A0A7W9VV11)
